Organism: Asparagus officinalis
Source: MapMan bin assignment (PLAZA 5.0)

Genes assigned to this bin (2):
- evm.TU.AsparagusV1_05.44.V1.1
- evm.TU.AsparagusV1_02.1720.V1.1

MapMan bin: Cytoskeleton organisation > nuclear dynamics > nuclear movement > SUN-WIP cytoskeleton-nucleoskeleton-linker complex > inner nuclear envelope component Cter-SUN
Identifier: 20.4.2.1.1
Parent bin: Cytoskeleton organisation > nuclear dynamics > nuclear movement > SUN-WIP cytoskeleton-nucleoskeleton-linker complex
